(R)-pantothenate biosynthesis in Actinobaculum massiliense ACS-171-V-Col2

Class: Cofactor biosynthesis. Proteins placed by automatic annotation (unreviewed entries).

Sub-pathway: (R)-pantoate from 3-methyl-2-oxobutanoate
Step 1 of 2: 3-methyl-2-oxobutanoate hydroxymethyltransferase (EC 2.1.2.11). Genes: panB (HMPREF9233_00078, K9F3F9)
  (6R)-5,10-methylene-5,6,7,8-tetrahydrofolate + 3-methyl-2-oxobutanoate + H2O = 2-dehydropantoate + (6S)-5,6,7,8-tetrahydrofolate [RHEA:11824]

Sub-pathway: beta-alanine from L-aspartate
Step 1 of 1: aspartate 1-decarboxylase (EC 4.1.1.11). Genes: panD (HMPREF9233_00464, K9EXG1)
  L-aspartate + H(+) = beta-alanine + CO2 [RHEA:19497]

Sub-pathway: (R)-pantothenate from (R)-pantoate and beta-alanine
Step 1 of 1: pantoate--beta-alanine ligase (AMP-forming) (EC 6.3.2.1). Genes: panC (HMPREF9233_00465, K9EG73)
  (R)-pantoate + beta-alanine + ATP = (R)-pantothenate + AMP + diphosphate + H(+) [RHEA:10912]
